EMBL GEMs Rhodoblastus acidophilus DSM 137: Fatty acid activation
Organism: Rhodoblastus acidophilus DSM 137
3 reactions and 2 genes.
The model file names no subsystems; reactions are grouped by the subsystem or pathway that their identifiers have in BiGG, VMH, KEGG or MetaCyc, so a group may be only a fragment of its pathway.

1. Fatty acid  CoA ligase  hexadecanoate (FACOAL160), EC 6.2.1.3
   ATP + CoA + Hexadecanoate (n-C16:0) -> AMP + Palmitoyl-CoA (n-C16:0CoA) + Diphosphate  (cytosol)
   Genes: WP_088518612.1 or WP_088520693.1

2. Fatty acid  CoA ligase  hexadecenoate (FACOAL161)
   ATP + CoA + Hexadecenoate (n-C16:1) -> AMP + Hexadecenoyl-CoA (n-C16:1CoA) + Diphosphate  (cytosol)
   Genes: WP_088518612.1 or WP_088520693.1

3. Fatty acid  CoA ligase  octadecenoate (FACOAL181)
   ATP + CoA + Octadecenoate (n-C18:1) -> AMP + Octadecenoyl-CoA (n-C18:1CoA) + Diphosphate  (cytosol)
   Genes: WP_088518612.1 or WP_088520693.1

Genes: WP_088518612.1, WP_088520693.1